A KEGG organism pathway
Organism: Mucisphaera calidilacus (Prokaryotes > Bacteria > Planctomycetota > Mucisphaera)
Genes are placed on KEGG's reference pathway by orthology. The organism may not use every step.

## Reactions
  beta-Alanine => Pantothenate. ATP + (R)-Pantoate + beta-Alanine <=> AMP + Diphosphate + Pantothenate (R02473, EC 6.3.2.1). Catalysed by pantoate--beta-alanine ligase: panC (Pan265_29080).
  L-Aspartate => beta-Alanine. L-Aspartate <=> beta-Alanine + CO2 (R00489, EC 4.1.1.11). Catalysed by aspartate 1-decarboxylase: panD (Pan265_14660).

Name of this pathway: beta-Alanine metabolism - Mucisphaera calidilacus
KEGG pathway mcad00410
Class: Metabolism > Metabolism of other amino acids
